MapMan bin: Protein biosynthesis > ribosome biogenesis > large ribosomal subunit (LSU) > LSU processome > pre-60S ribosomal subunit nuclear export > ATP-dependent export factor (MDN1)
Species: Vanilla planifolia
Database: MapMan bin assignment (PLAZA 5.0)
Identifier: 17.1.2.2.2.4
Parent bin: Protein biosynthesis > ribosome biogenesis > large ribosomal subunit (LSU) > LSU processome > pre-60S ribosomal subunit nuclear export

Genes assigned to this bin (1):
- HPP92_008118
